Phosphatidylglycerol biosynthesis in Phaeobacter gallaeciensis

Class: Phospholipid metabolism. Proteins placed by automatic annotation (unreviewed entries).

Sub-pathway: phosphatidylglycerol from CDP-diacylglycerol
Step 2 of 2: phosphatidylglycerophosphatase (EC 3.1.3.27). Genes: pgpA (JL2886_00105, A0A1B0ZLL2)
  a 1,2-diacyl-sn-glycero-3-phospho-(1'-sn-glycero-3'-phosphate) + H2O = a 1,2-diacyl-sn-glycero-3-phospho-(1'-sn-glycerol) + phosphate [RHEA:33751]
